# Glycosaminoglycan biosynthesis - heparan sulfate / heparin - Globicephala melas (long-finned pilot whale)
KEGG pathway gmf00534
Organism: Globicephala melas (long-finned pilot whale) (Eukaryotes > Animals > Mammals > Artiodactyla)
The steps and any description are KEGG's general ones. This genome's genes are matched to them by orthology.
Class: Metabolism > Glycan biosynthesis and metabolism

## Glycosaminoglycan biosynthesis, linkage tetrasaccharide (module M00057, complete in this genome)
1. [Protein]-L-serine => (Xyl)1 (Ser)1. UDP-D-xylose + [Protein]-L-serine <=> UDP + G00154 (R05925, EC 2.4.2.26). Catalysed by protein xylosyltransferase: XYLT2 (115843665), XYLT1 (115847390).
2. (Xyl)1 (Ser)1 => (Gal)1 (Xyl)1 (Ser)1. UDP-D-galactose + G00154 <=> UDP + G00155 (R05926, EC 2.4.1.133). Catalysed by xylosylprotein 4-beta-galactosyltransferase: B4GALT7 (115847249).
3. (Gal)1 (Xyl)1 (Ser)1 => (Gal)2 (Xyl)1 (Ser)1. UDP-D-galactose + G00155 <=> UDP + G00156 (R05927, EC 2.4.1.134). Catalysed by galactosylxylosylprotein 3-beta-galactosyltransferase: B3GALT6 (115866437).
4. (Gal)2 (Xyl)1 (Ser)1 => (Gal)2 (GlcA)1 (Xyl)1 (Ser)1. UDP-D-glucuronate + G00156 <=> UDP + G00157 (R05928, EC 2.4.1.135). Catalysed by galactosylgalactosylxylosylprotein 3-beta-glucuronosyltransferase 3: B3GAT3 (115840640).

## Glycosaminoglycan biosynthesis, heparan sulfate backbone (module M00059, complete in this genome)
1. (Gal)2 (GlcA)1 (Xyl)1 (Ser)1 => (Gal)2 (GlcA)1 (GlcNAc)1 (Xyl)1 (Ser)1. UDP-N-acetyl-D-glucosamine + G00157 <=> UDP + G00162 (R05930, EC 2.4.1.223). Catalysed by alpha-1,4-N-acetylglucosaminyltransferase EXTL2: EXTL2 (115859643).
2. (Gal)2 (GlcA)1 (GlcNAc)1 (Xyl)1 (Ser)1 => (Gal)2 (GlcA)2 (GlcNAc)1 (Xyl)1 (Ser)1. UDP-D-glucuronate + G00162 <=> UDP + G00163 (R05935, EC 2.4.1.225). Catalysed by glucuronyl/N-acetylglucosaminyl transferase EXT1: EXT1 (115863179); glucuronyl/N-acetylglucosaminyl transferase EXT2: EXT2 (115857516).
3. (Gal)2 (GlcA)2 (GlcNAc)1 (Xyl)1 (Ser)1 => (Gal)2 (GlcA)2 (GlcNAc)2 (Xyl)1 (Ser)1. UDP-N-acetyl-D-glucosamine + G00163 <=> UDP + G00164 (R05936, EC 2.4.1.224). Catalysed by alpha-1,4-N-acetylglucosaminyltransferase EXTL1: EXTL1 (115862271).

## Further reactions
* G00164 + UDP-D-glucuronate <=> G00165 + UDP (R10138, EC 2.4.1.225). Catalysed by glucuronyl/N-acetylglucosaminyl transferase EXT1: EXT1; glucuronyl/N-acetylglucosaminyl transferase EXT2: EXT2.
* G00165 + UDP-N-acetyl-D-glucosamine <=> G13062 + UDP (R10139, EC 2.4.1.224). Catalysed by glucuronyl/N-acetylglucosaminyl transferase EXT1: EXT1; glucuronyl/N-acetylglucosaminyl transferase EXT2: EXT2.

## Other genes on the map
* GLCE (115862862): heparosan-N-sulfate-glucuronate 5-epimerase [K01793; EC 5.1.3.17]
* HS2ST1 (115858332): heparan sulfate 2-O-sulfotransferase HS2ST1 [K02513; EC 2.8.2.-]
* HS6ST1 (115843904): heparan sulfate 6-O-sulfotransferase HS6ST1 [K02514; EC 2.8.2.-]
* NDST1 (115840762): heparan sulfate N-deacetylase/N-sulfotransferase NDST1 [K02576; EC 3.5.1.-, 2.8.2.8]
* NDST2 (115856387): heparan sulfate N-deacetylase/N-sulfotransferase NDST2 [K02577; EC 3.5.1.-, 2.8.2.8]
* 115857181: heparan sulfate N-deacetylase/N-sulfotransferase NDST3 [K02578; EC 3.5.1.-, 2.8.2.8]
* 115857188: heparan sulfate N-deacetylase/N-sulfotransferase NDST4 [K02579; EC 3.5.1.-, 2.8.2.8]
* HS3ST2 (115861367): [heparan sulfate]-glucosamine 3-sulfotransferase 2 [K07808; EC 2.8.2.29]
* 115855801: [heparan sulfate]-glucosamine 3-sulfotransferase 3 [K07809; EC 2.8.2.30]
* HS3ST3A1 (115855804): [heparan sulfate]-glucosamine 3-sulfotransferase 3 [K07809; EC 2.8.2.30]
* HS6ST2 (115847068): heparan sulfate 6-O-sulfotransferase HS6ST2 [K08102; EC 2.8.2.-]
* HS6ST3 (115853437): heparan sulfate 6-O-sulfotransferase HS6ST3 [K08103; EC 2.8.2.-]
* HS3ST5 (115866904): [heparan sulfate]-glucosamine 3-sulfotransferase 5 [K08104; EC 2.8.2.23]

## Modules complete in this genome
* Glycosaminoglycan biosynthesis, linkage tetrasaccharide (M00057)
* Glycosaminoglycan biosynthesis, heparan sulfate backbone (M00059)
